Pathway: Arginine and proline metabolism - Corynebacterium geronticis
KEGG pathway cgk00330
Organism: Corynebacterium geronticis (Prokaryotes > Bacteria > Actinomycetota > Corynebacterium)
Derived from the reference map by orthology, which does not show that the pathway is active here.
Class: Metabolism > Amino acid metabolism

Proline biosynthesis, glutamate => proline (module M00015, complete in this genome)
1) L-Glutamate => L-Glutamyl 5-phosphate. ATP + L-Glutamate <=> ADP + L-Glutamyl 5-phosphate (R00239, EC 2.7.2.11). Catalysed by glutamate 5-kinase: proB (CGERO_08205).
2) L-Glutamyl 5-phosphate => L-Glutamate 5-semialdehyde. L-Glutamate 5-semialdehyde + Orthophosphate + NADP+ <=> L-Glutamyl 5-phosphate + NADPH + H+ (R03313, EC 1.2.1.41). Catalysed by glutamate-5-semialdehyde dehydrogenase: proA (CGERO_08195).
3) L-Glutamate 5-semialdehyde <=> (S)-1-Pyrroline-5-carboxylate. L-Glutamate 5-semialdehyde <=> (S)-1-Pyrroline-5-carboxylate + H2O (R03314). Non-enzymatic.
4) (S)-1-Pyrroline-5-carboxylate <=> L-Proline. L-Proline + NADP+ <=> (S)-1-Pyrroline-5-carboxylate + NADPH + H+ (R01251, EC 1.5.1.2). Catalysed by pyrroline-5-carboxylate reductase: proC (CGERO_09735).

Proline degradation, proline => glutamate (module M00970, complete in this genome)
1) L-Proline => (S)-1-Pyrroline-5-carboxylate. L-Proline + Quinone <=> (S)-1-Pyrroline-5-carboxylate + Hydroquinone (R01253, EC 1.5.5.2). Catalysed by RHH-type transcriptional regulator, proline utilization regulon repressor / proline dehydrogenase / delta 1-pyrroline-5-carboxylate dehydrogenase: rocA1 (CGERO_01215).
2) (S)-1-Pyrroline-5-carboxylate <=> L-Glutamate 5-semialdehyde. L-Glutamate 5-semialdehyde <=> (S)-1-Pyrroline-5-carboxylate + H2O (R03314). Non-enzymatic.
3) L-Glutamate 5-semialdehyde => L-Glutamate. L-Glutamate 5-semialdehyde + NADP+ + H2O <=> L-Glutamate + NADPH + H+ (R13148, EC 1.2.1.88). Catalysed by RHH-type transcriptional regulator, proline utilization regulon repressor / proline dehydrogenase / delta 1-pyrroline-5-carboxylate dehydrogenase: rocA1.

Further reactions
(S)-1-Pyrroline-5-carboxylate <=> L-Proline. L-Proline + NAD+ <=> (S)-1-Pyrroline-5-carboxylate + NADH + H+ (R01248, EC 1.5.1.2). Catalysed by pyrroline-5-carboxylate reductase: proC.
L-Glutamate 5-semialdehyde => L-Glutamate. L-Glutamate 5-semialdehyde + NAD+ + H2O <=> L-Glutamate + NADH + H+ (R00245, EC 1.2.1.88). Catalysed by RHH-type transcriptional regulator, proline utilization regulon repressor / proline dehydrogenase / delta 1-pyrroline-5-carboxylate dehydrogenase: rocA1.
(S)-1-Pyrroline-5-carboxylate => L-Glutamate. (S)-1-Pyrroline-5-carboxylate + NAD+ + 2 H2O <=> L-Glutamate + NADH + H+ (R00707, EC 1.2.1.88). Catalysed by RHH-type transcriptional regulator, proline utilization regulon repressor / proline dehydrogenase / delta 1-pyrroline-5-carboxylate dehydrogenase: rocA1.
L-1-Pyrroline-3-hydroxy-5-carboxylate => Hydroxyproline. Hydroxyproline + NAD+ <=> L-1-Pyrroline-3-hydroxy-5-carboxylate + NADH + H+ (R03291, EC 1.5.1.2). Catalysed by pyrroline-5-carboxylate reductase: proC.
L-1-Pyrroline-3-hydroxy-5-carboxylate => Hydroxyproline. Hydroxyproline + NADP+ <=> L-1-Pyrroline-3-hydroxy-5-carboxylate + NADPH + H+ (R03293, EC 1.5.1.2). Catalysed by pyrroline-5-carboxylate reductase: proC.
L-4-Hydroxyglutamate semialdehyde => L-erythro-4-Hydroxyglutamate. L-erythro-4-Hydroxyglutamate + NADH + H+ <=> L-4-Hydroxyglutamate semialdehyde + NAD+ + H2O (R05051, EC 1.2.1.88). Catalysed by RHH-type transcriptional regulator, proline utilization regulon repressor / proline dehydrogenase / delta 1-pyrroline-5-carboxylate dehydrogenase: rocA1.
L-1-Pyrroline-3-hydroxy-5-carboxylate => L-erythro-4-Hydroxyglutamate. L-1-Pyrroline-3-hydroxy-5-carboxylate + NAD+ + 2 H2O <=> L-erythro-4-Hydroxyglutamate + NADH + H+ (R04444, EC 1.2.1.88). Catalysed by RHH-type transcriptional regulator, proline utilization regulon repressor / proline dehydrogenase / delta 1-pyrroline-5-carboxylate dehydrogenase: rocA1.
L-1-Pyrroline-3-hydroxy-5-carboxylate => L-erythro-4-Hydroxyglutamate. L-1-Pyrroline-3-hydroxy-5-carboxylate + NADP+ + 2 H2O <=> L-erythro-4-Hydroxyglutamate + NADPH + H+ (R04445, EC 1.2.1.88). Catalysed by RHH-type transcriptional regulator, proline utilization regulon repressor / proline dehydrogenase / delta 1-pyrroline-5-carboxylate dehydrogenase: rocA1.

Modules complete in this genome
Proline biosynthesis, glutamate => proline (M00015)
Proline degradation, proline => glutamate (M00970)
